Organism: Chara braunii
Source: MapMan bin assignment (PLAZA 5.0)

Helicase component RecQ4A (1):
CBR_g34731

Non-catalytic component RMI1 (1):
CBR_g45436

MapMan bin: Cell cycle organisation > mitosis and meiosis > meiotic recombination > meiotic crossover > RTR Holliday junction dissolution complex
Identifier: 13.3.5.5.3
Parent bin: Cell cycle organisation > mitosis and meiosis > meiotic recombination > meiotic crossover
Child terms with annotated genes: Cell cycle organisation > mitosis and meiosis > meiotic recombination > meiotic crossover > RTR Holliday junction dissolution complex > helicase component RecQ4A (1); Cell cycle organisation > mitosis and meiosis > meiotic recombination > meiotic crossover > RTR Holliday junction dissolution complex > non-catalytic component RMI1 (1)
